Cholesterol metabolism in Homo sapiens
Subsystem of ecHepG2 (ecModels, ecHepG2), a genome-scale metabolic model of Homo sapiens. It holds 15 reactions and 10 genes.

- acetoacetyl-CoA [cytosol] + acetyl-CoA [cytosol] + H2O [cytosol] + 0.0066613 prot_Q01581 [extracellular] → CoA [cytosol] + HMG-CoA [cytosol]. (No1), encoded by HMGCS1.
- (R)-5-diphosphomevalonate [cytosol] + ATP [cytosol] + 6.1728e-05 prot_P53602 [extracellular] → ADP [cytosol] + CO2 [cytosol] + isopentenyl-pPP [cytosol] + Pi [cytosol]. (No1), encoded by MVD.
- dimethylallyl-PP + isopentenyl-pPP → pmet_HMR_1457 in the cytosol. (arm), encoded by GGPS1 or FDPS.
- 2.8935e-08 prot_O95749 [extracellular] + pmet_HMR_1457 [cytosol] → geranyl-PP [cytosol] + PPi [cytosol]. (No1), encoded by GGPS1.
- geranyl-PP + isopentenyl-pPP → pmet_HMR_1460 in the cytosol. (arm), encoded by GGPS1 or FDPS.
- 2.8935e-08 prot_O95749 [extracellular] + pmet_HMR_1460 [cytosol] → farnesyl-PP [cytosol] + PPi [cytosol]. (No1), encoded by GGPS1.
- 0.00024428 prot_P14324 [extracellular] + pmet_HMR_1460 [cytosol] → farnesyl-PP [cytosol] + PPi [cytosol]. (No2), encoded by FDPS.
- 0.00024428 prot_P14324 [extracellular] + pmet_HMR_1457 [cytosol] → geranyl-PP [cytosol] + PPi [cytosol]. (No2), encoded by FDPS.
- H+ [cytosol] + NADH [cytosol] + O2 [cytosol] + provitamin D3 [cytosol] + 0.0038052 prot_Q02318 [extracellular] → 27alpha-hydroxy-7-dehydrocholesterol [cytosol] + H2O [cytosol] + NAD+ [cytosol]. (No1), encoded by CYP27A1.
- H+ [cytosol] + NADPH [cytosol] + zymosterol [cytosol] + 0.0016244 prot_Q15392 [extracellular] → cholestenol [cytosol] + NADP+ [cytosol]. (No1), encoded by DHCR24.
- HMG-CoA [mitochondria] + 0.0021872 prot_P35914 [extracellular] → acetoacetate [mitochondria] + acetyl-CoA [mitochondria]. (No1), encoded by HMGCL.
- acetoacetate [mitochondria] + ATP [mitochondria] + CoA [mitochondria] + 6.3371e-05 prot_Q86V21 [extracellular] → acetoacetyl-CoA [mitochondria] + AMP [mitochondria] + PPi [mitochondria]. (No1), encoded by AACS.
- 2 H+ [peroxisome] + HMG-CoA [peroxisome] + 2 NADPH [peroxisome] + 0.012077 prot_P04035 [extracellular] → (R)-mevalonate [peroxisome] + CoA [peroxisome] + 2 NADP+ [peroxisome]. (No1), encoded by HMGCR.
- acetoacetyl-CoA [peroxisome] + CoA [peroxisome] + 9.4162e-06 prot_Q9BWD1 [extracellular] → 2 acetyl-CoA [peroxisome]. (No1), encoded by ACAT2.
- 2 acetyl-CoA [peroxisome] + 3.0864e-07 prot_Q9BWD1 [extracellular] → acetoacetyl-CoA [peroxisome] + CoA [peroxisome]. (reversible) (No1), encoded by ACAT2.

Genes: HMGCS1, MVD, GGPS1, FDPS, CYP27A1, DHCR24, AACS, HMGCL, ACAT2, HMGCR